Organism: Mus musculus
Source: Rat Genome Database disease ontology annotations
Evidence codes: ISO sequence orthology

Genes annotated directly (1):
- Dap3 (death associated protein 3): ISO from OMIM; ISO from ClinVar PMID:25741868

Disease: Perrault syndrome 7
A Perrault syndrome that is characterized by sensorineural hearing loss and ovarian insufficiency in females and that has material basis in compound heterozygous or homozygous mutation in the DAP3 gene on chromosome 1q22.
Identifier: DOID:0061073
Synonyms: PRLTS7
Parent terms: is a Perrault syndrome
